Organism: Marinobacter salinexigens. Proteins placed by automatic annotation (unreviewed entries).

Sub-pathway: L-glutamate from L-proline
Step 2 of 2: L-glutamate gamma-semialdehyde dehydrogenase (EC 1.2.1.88); proline dehydrogenase (EC 1.5.5.2). Genes: putA (FWJ25_03300, A0A5B0VN41)
  L-glutamate 5-semialdehyde + NAD(+) + H2O = L-glutamate + NADH + 2 H(+) [RHEA:30235]
  L-proline + a quinone = (S)-1-pyrroline-5-carboxylate + a quinol + H(+) [RHEA:23784]

Pathway: L-proline degradation into L-glutamate (amino-acid degradation) in Marinobacter salinexigens.
